Pentose and glucuronate interconversions - Arenibacter antarcticus
KEGG pathway aanr00040
Organism: Arenibacter antarcticus (Prokaryotes > Bacteria > Bacteroidota > Arenibacter)
Derived from the reference map by orthology, which does not show that the pathway is active here.
Only part of this genome's gene assignments is listed here.
Class: Metabolism > Carbohydrate metabolism

[Galacturonate degradation, bacteria, galacturonate => pyruvate + glyceraldehyde-3P (module M00631, complete in this genome)]
(1) D-Galacturonate <=> D-Tagaturonate (R01983, EC 5.3.1.12). Catalysed by glucuronate isomerase: uxaC (KCTC52924_00803).
(2) D-Tagaturonate => D-Altronate. D-Altronate + NAD+ <=> D-Tagaturonate + NADH + H+ (R02555, EC 1.1.1.58). Catalysed by tagaturonate reductase: uxaB (KCTC52924_02813).
(3) D-Altronate => 2-Dehydro-3-deoxy-D-gluconate. D-Altronate <=> 2-Dehydro-3-deoxy-D-gluconate + H2O (R01540, EC 4.2.1.7). Catalysed by altronate hydrolase: uxaA (KCTC52924_02814).
(4) 2-Dehydro-3-deoxy-D-gluconate <=> 2-Dehydro-3-deoxy-6-phospho-D-gluconate. ATP + 2-Dehydro-3-deoxy-D-gluconate <=> ADP + 2-Dehydro-3-deoxy-6-phospho-D-gluconate (R01541, EC 2.7.1.45). Catalysed by 2-dehydro-3-deoxygluconokinase: iolC_2 (KCTC52924_02865).
(5) 2-Dehydro-3-deoxy-6-phospho-D-gluconate <=> Pyruvate + D-Glyceraldehyde 3-phosphate. 2-Dehydro-3-deoxy-6-phospho-D-gluconate <=> D-Glyceraldehyde 3-phosphate + Pyruvate (R05605, EC 4.1.2.14). Catalysed by 2-dehydro-3-deoxyphosphogluconate aldolase / (4S)-4-hydroxy-2-oxoglutarate aldolase: kdgA (KCTC52924_02864).

[Further reactions]
  UDP-glucose <=> UDP-glucuronate. UDP-glucose + H2O + 2 NAD+ <=> UDP-glucuronate + 2 NADH + 2 H+ (R00286, EC 1.1.1.22). Catalysed by UDPglucose 6-dehydrogenase: tuaD (KCTC52924_02927).
  D-Xylulose <=> D-Xylulose 5-phosphate. ATP + D-Xylulose <=> ADP + D-Xylulose 5-phosphate (R01639, EC 2.7.1.17). Catalysed by xylulokinase: xylB (KCTC52924_00787).
  D-Glucuronate <=> D-Fructuronate (R01482, EC 5.3.1.12). Catalysed by glucuronate isomerase: uxaC.
  D-Xylose <=> D-Xylulose (R01432, EC 5.3.1.5). Catalysed by xylose isomerase: xylA (KCTC52924_00786).
  D-Ribulose 5-phosphate <=> D-Xylulose 5-phosphate (R01529, EC 5.1.3.1). Catalysed by ribulose-phosphate 3-epimerase: rpe (KCTC52924_02182).
  D-Arabinose <=> D-Ribulose (R01577, EC 5.3.1.3). Catalysed by L-fucose/D-arabinose isomerase: fucI (KCTC52924_01009).
  D-Ribulose <=> D-Ribulose 5-phosphate. ATP + D-Ribulose <=> ADP + D-Ribulose 5-phosphate (R01526, EC 2.7.1.16). Catalysed by L-ribulokinase: araB (KCTC52924_01008).
  L-Ribulose <=> L-Ribulose 5-phosphate. ATP + L-Ribulose <=> ADP + L-Ribulose 5-phosphate (R02439, EC 2.7.1.16). Catalysed by L-ribulokinase: araB.

[Modules complete in this genome]
  Galacturonate degradation, bacteria, galacturonate => pyruvate + glyceraldehyde-3P (M00631)
